Gut microbiome atlas model msp_1607c: Peptidoglycan biosynthesis
Organism: unclassified Olsenella (metagenomic species pangenome msp_1607c)
4 reactions.
The model file names no subsystems; reactions are grouped by the subsystem or pathway that their identifiers have in BiGG, VMH, KEGG or MetaCyc, so a group may be only a fragment of its pathway.

1. Undecaprenyl-diphospho-N-acetylmuramoyl-(N-acetylglucosamine)-, EC 6.3.1.2
   ATP + NH3 + Undecaprenyl-diphospho-N-acetylmuramoyl-(N-acetylglucosamine)-L-alanyl-gamma-D-glutamyl-L-lysyl-D-alanyl-D-alanine => ADP + Phosphate + H+ + Undecaprenyl-diphospho-N-acetylmuramoyl-(N-acetylglucosamine)-L-alanyl-D-isoglutaminyl-L-lysyl-D-alanyl-D-alanine  (cytosol)

2. Undecaprenyl-diphosphate phosphohydrolase, EC 3.6.1.27
   H2O + Bactoprenyl diphosphate => Phosphate + H+ + Undecaprenylphosphate  (cytosol)

3. UDPMurAc(oyl-L-Ala-D-gamma-Glu-L-Lys-D-Ala-D-Ala):undecaprenyl-, EC 2.7.8.13
   Undecaprenylphosphate + UDP-N-acetylmuramoyl-L-alanyl-D-glutamyl-6-carboxy-L-lysyl-D-alanyl- D-alanine <=> UMP + Undecaprenyl-diphospho-N-acetylmuramoyl-L-alanyl-D-glutamyl-meso-2-6-diaminopimeloyl-D-alanyl-D-alanine  (cytosol)

4. UDP-N-acetylglucosamine-N-acetylmuramyl-(pentapeptide)pyrophosphoryl-undecaprenol N-acetylglucosamine transferase, EC 2.4.1.227
   UDP-N-acetylglucosamine + Undecaprenyl-diphospho-N-acetylmuramoyl-L-alanyl-D-glutamyl-meso-2-6-diaminopimeloyl-D-alanyl-D-alanine <=> UDP + Undecaprenyl-diphospho-N-acetylmuramoyl--N-acetylglucosamine-L-ala-D-glu-meso-2-6-diaminopimeloyl-D-ala-D-ala  (cytosol)